Heme A biosynthesis in Devosia crocina

Class: Porphyrin-containing compound metabolism. Proteins placed by automatic annotation (unreviewed entries).

Sub-pathway: heme A from heme O
Step 1 of 1: heme a synthase (EC 1.17.99.9). Genes: ctaA (SAMN05216456_2003, A0A1I7NJM6)
  Fe(II)-heme o + 2 A + H2O = Fe(II)-heme a + 2 AH2 [RHEA:63388]
